Protein lipoylation via endogenous pathway in Acetobacter senegalensis

Class: Protein modification. Proteins placed by automatic annotation (unreviewed entries).

Sub-pathway: protein N(6)-(lipoyl)lysine from octanoyl-[acyl-carrier-protein]
Step 1 of 2: lipoyl(octanoyl) transferase (EC 2.3.1.181). Genes: lipB (ASN_3745, A0A0U5F3G3)
  octanoyl-[ACP] + L-lysyl-[protein] = N(6)-octanoyl-L-lysyl-[protein] + holo-[ACP] + H(+) [RHEA:17665]
Step 2 of 2: lipoyl synthase (EC 2.8.1.8). Genes: lipA (ASN_3635, A0A0U5EYM0)
  [[Fe-S] cluster scaffold protein carrying a second [4Fe-4S](2+) cluster] + N(6)-octanoyl-L-lysyl-[protein] + 2 oxidized [2Fe-2S]-[ferredoxin] + 2 S-adenosyl-L-methionine + 4 H(+) = [[Fe-S] cluster scaffold protein] + N(6)-[(R)-dihydrolipoyl]-L-lysyl-[protein] + 4 Fe(3+) + 2 hydrogen sulfide + 2 5'-deoxyadenosine + 2 L-methionine + 2 reduced [2Fe-2S]-[ferredoxin] [RHEA:16585]
